Tetrahydrofolate interconversion in Colletotrichum gloeosporioides

Class: One-carbon metabolism. Proteins placed by automatic annotation (unreviewed entries).

Member: glycine hydroxymethyltransferase (EC 2.1.2.1). Genes: GCG54_00011860 (A0A8H4C5H4), GCG54_00004462 (A0A8H4FLB8)
  (6R)-5,10-methylene-5,6,7,8-tetrahydrofolate + glycine + H2O = (6S)-5,6,7,8-tetrahydrofolate + L-serine [RHEA:15481]
Member: formate--tetrahydrofolate ligase (EC 6.3.4.3). Genes: GCG54_00011980 (A0A8H4CPR3)
  (6S)-5,6,7,8-tetrahydrofolate + formate + ATP = (6R)-10-formyltetrahydrofolate + ADP + phosphate [RHEA:20221]
Other members. Genes: GCG54_00001537 (A0A8H4CW69), GCG54_00008010 (A0A8H4FLN5)
